Type IV secretion system in Candidatus Bathyarchaeota archaeon

Genome GCA_020341775.1 (Other_Archaea); 1 of 18 orthologous groups present.

- VirB11, Type IV secretion system ATPase VirB11/Archaellum biosynthesis ATPase ArlI/FlaI (COG0630): JSW72_05845 (UCB61571.1, 516 aa), JSW72_06655 (UCB59800.1, 504 aa), JSW72_09320 (UCB60288.1, 529 aa)
Not found in this genome: VirB1 (COG6031), VirB2 (COG3838), VirB3 (COG3702), VirB4 (COG3451), VirB5 (COG6032), VirB6 (COG3704), VirB7 (COG6033), VirB8 (COG3736), VirB9 (COG3504), VirB10 (COG2948), VirD2 (COG3843), VirD4 (COG3505), VirJ (COG3946), TraF (COG4959), TrbD (COG5268), TrbF (COG3701), TrbL (COG3846)
